# Photosynthesis > photophosphorylation > photosystem II > photosynthetic acclimation > non-photochemical quenching (NPQ) > qE/qZ-type quenching > xanthophyll cycle > violaxanthin de-epoxidase (VDE)

Organism: Oryza sativa ssp. indica
Source: MapMan bin assignment (PLAZA 5.0)

Genes assigned to this bin (1):
- OsR498G0408386400.01

Identifier: 1.1.1.5.3.1.2.1
Parent bin: Photosynthesis > photophosphorylation > photosystem II > photosynthetic acclimation > non-photochemical quenching (NPQ) > qE/qZ-type quenching > xanthophyll cycle
